Valine, leucine and isoleucine degradation in Nocardia blacklockiae
Subsystem of 480036.3 (emmamglass/ProbioticsAndWomensHealth), a genome-scale metabolic model of Nocardia blacklockiae. It holds 21 reactions and 113 genes.
The model file names no subsystems; reactions are grouped by the subsystem or pathway that their identifiers have in BiGG, VMH, KEGG or MetaCyc, so a group may be only a fragment of its pathway.
Gene identifiers with a prefix, such as fre:Franean1_4497, appear to be sequence matches in KEGG and can belong to other species.

1. Isovaleryl-Coa Dehydrogenase (rxn27956_c), EC 1.3.8.4, 1.3.99.10, 1.3.99.3
   Isovaleryl-CoA + FAD ⇌ Dimethylacryloyl-CoA + FADH2  (cytosol)
   Genes: fre:Franean1_4497 or psee:FRP1_20730 or rav:AAT18_21735 or mxe:MYXE_10820 or eke:EK0264_09235 or ntp:CRH09_03035 or bic:LMTR13_05485 or nno:NONO_c31630 or rca:Rcas_1889 or nno:NONO_c43110 or err:DVR09_05375 or ntp:CRH09_21240 or rpa:RPA1709 or aol:S58_21410 or boz:DBV39_08730 or ntp:CRH09_31655 or ntp:CRH09_16645 or rpa:RPA1710 or nfr:ERS450000_01534 or mjl:Mjls_3747 or src:M271_48980 or rpa:RPA4798 or mhas:MHAS_01396 or rha:RHA1_ro10306 or fal:FRAAL2621 or actw:F7P10_09485 or rpe:RPE_3823 or ntp:CRH09_37700 or rpa:RPA4799 or rpx:Rpdx1_4212 or mmi:MMAR_3982

2. Beta-Methylcrotonyl-Coa Carboxylase (rxn27997_c), EC 6.4.1.4
   ATP + H2CO3 + Dimethylacryloyl-CoA → 3-Methylglutaconyl-CoA + ADP + Phosphate + H+  (cytosol)
   Genes: pbf:CFX0092_A2467 or ntp:CRH09_36285

3. Methylglutaconyl-Coa Hydratase (rxn32471_c), EC 4.2.1.18
   HMG-CoA ⇌ H2O + 3-Methylglutaconyl-CoA  (cytosol)
   Genes: roy:G3A56_19210

4. Enoyl-Coa Hydratase, 3-Hydroxyisovaleryl-Coa Forming (rxn35541_c), EC 4.2.1.17
   H2O + Dimethylacryloyl-CoA ⇌ 3-Hydroxyisovaleryl-CoA  (cytosol)
   Genes: nno:NONO_c03500 or nno:NONO_c62120 or ngv:CDO52_07320 or sok:D0B54_16600 or ntp:CRH09_02190 or fri:FraEuI1c_4268 or msal:DSM43276_00699 or sphr:BSY17_3460 or nno:NONO_c07390 or nno:NONO_c05110 or nno:NONO_c05250 or nsr:NS506_07230 or ntp:CRH09_28830 or noz:DMB37_25035 or ntp:CRH09_35660 or ntp:CRH09_24410 or rcr:NCTC10994_00943 or nsr:NS506_00351 or nsl:BOX37_18305 or ntp:CRH09_06825 or nsl:BOX37_18470 or dex:HWD60_13890 or mmi:MMAR_4758 or nno:NONO_c71900

5. (S)-3-Hydroxyisobutyryl-CoA hydro-lyase (rxn02949_c), EC 4.2.1.17
   Methacrylyl-CoA + H2O ⇌ (S)-3-Hydroxyisobutyryl-CoA  (cytosol)
   Genes: nno:NONO_c03500 or nno:NONO_c62120 or ngv:CDO52_07320 or sok:D0B54_16600 or ntp:CRH09_02190 or fri:FraEuI1c_4268 or msal:DSM43276_00699 or sphr:BSY17_3460 or nno:NONO_c07390 or nno:NONO_c05110 or nno:NONO_c05250 or nsr:NS506_07230 or ntp:CRH09_28830 or noz:DMB37_25035 or ntp:CRH09_35660 or ntp:CRH09_24410 or rcr:NCTC10994_00943 or nsr:NS506_00351 or nsl:BOX37_18305 or ntp:CRH09_06825 or nsl:BOX37_18470 or dex:HWD60_13890 or mmi:MMAR_4758 or nno:NONO_c71900

6. Unsaturated Acyl-Coa Hydratase (rxn37861_c), EC 4.2.1.17
   2-methyl-3-hydroxy-butyryl-CoA ⇌ Tiglyl-CoA + H2O  (cytosol)
   Genes: nno:NONO_c03500 or nno:NONO_c62120 or ngv:CDO52_07320 or sok:D0B54_16600 or ntp:CRH09_02190 or fri:FraEuI1c_4268 or msal:DSM43276_00699 or sphr:BSY17_3460 or nno:NONO_c07390 or nno:NONO_c05110 or nno:NONO_c05250 or nsr:NS506_07230 or ntp:CRH09_28830 or noz:DMB37_25035 or ntp:CRH09_35660 or ntp:CRH09_24410 or rcr:NCTC10994_00943 or nsr:NS506_00351 or nsl:BOX37_18305 or ntp:CRH09_06825 or nsl:BOX37_18470 or dex:HWD60_13890 or mmi:MMAR_4758 or nno:NONO_c71900

7. 3-Hydroxy-2-methylpropanoate:NAD+ oxidoreductase (rxn35544_c), EC 1.1.1.31, 1.1.1.35
   (2R)-3-hydroxy-2-methylpropanoate + NAD ⇌ (2S)-2-methyl-3-oxopropanoate + NADH + H+  (cytosol)
   Genes: mjd:JDM601_3495 or ngo:NGO1243 or ngv:CDO52_07320 or ntp:CRH09_02190 or slau:SLA_6496 or nod:FOH10_24390 or pnp:IJ22_04600 or sro:Sros_6151 or ntp:CRH09_06830 or blut:EW640_11700 or nen:NCHU2750_39990 or agg:C1N71_08175 or rhj:HZY79_16025 or nsl:BOX37_18270 or kphy:AOZ06_06385 or nao:Y958_01510 or nfa:NFA_46610

8. Methylmalonate-Semialdehyde Dehydrogenase (Acylating) (rxn35548_c), EC 1.2.1.27
   NAD + CoA + (2S)-2-methyl-3-oxopropanoate ⇌ NADH + CO2 + Propionyl-CoA  (cytosol)
   Genes: ntp:CRH09_06815 or ntp:CRH09_26100

9. Propionyl-Coa Carboxylase (rxn20619_c), EC 6.4.1.3
   ATP + Propionyl-CoA + H2CO3 → D-methylmalonyl-CoA + ADP + Phosphate + H+  (cytosol)
   Genes: nno:NONO_c11450 or ntp:CRH09_36280 or ntp:CRH09_11625 or cdb:CDBH8_2162 or cdh:CDB402_2049 or cgk:CGERO_00985 or ntp:CRH09_37690 or ntp:CRH09_06545

10. Methylmalonyl-Coa Epimerase (rxn01996_c), EC 5.1.99.1
   L-methylmalonyl-CoA ⇌ D-methylmalonyl-CoA  (cytosol)
   Genes: mmc:Mmcs_2857 or nno:NONO_c12700 or exu:ESP131_05255 or thep:DYI95_008590 or erz:ER308_05845

11. Acetyl-Coa C-Acyltransferase (rxn33120_c), EC 2.3.1.16, 2.3.1.9
   CoA + 2-Methylacetoacetyl-CoA ⇌ Acetyl-CoA + Propionyl-CoA  (cytosol)
   Genes: ntp:CRH09_32550 or nno:NONO_c43390 or nno:NONO_c13420 or ntp:CRH09_38785 or rcr:NCTC10994_03027 or nno:NONO_c10910

12. (R)-Methylmalonyl-Coa Coa-Carbonylmutase (rxn20202_c), EC 5.4.99.2
   L-methylmalonyl-CoA ⇌ Succinyl-CoA  (cytosol)
   Genes: nno:NONO_c41040 or ntp:CRH09_21345 or pfla:Pflav_041560 or lis:LIL_20263 or mmc:Mmcs_3825 or msa:Mycsm_04594

13. (S)-Methylmalonate semialdehyde:NAD+ oxidoreductase (rxn32720_c), EC 1.2.1.3
   3-Oxo-2-methylpropanoate + H2O + NAD ⇌ NADH + 2 H+ + Methylmalonate  (cytosol)
   Genes: ntp:CRH09_06500 or nsl:BOX37_18225 or nno:NONO_c42850 or nno:NONO_c20240 or mgo:AFA91_08340

14. (2S,3S)-3-hydroxy-2-methylbutanoyl-CoA:NAD+ oxidoreductase (rxn35545_c), EC 1.1.1.178, 1.1.1.35
   NAD + 2-methyl-3-hydroxy-butyryl-CoA ⇌ 2-Methylacetoacetyl-CoA + NADH + H+  (cytosol)
   Genes: ngv:CDO52_07320 or ntp:CRH09_02190 or nod:FOH10_24390 or bhk:B4U37_08440 or sale:EPH95_16455

15. Valine Transaminase (rxn38055_c), EC 2.6.1.42, 2.6.1.6
   2-Oxoglutarate + L-Valine ⇌ L-Glutamate + 3-Methyl-2-oxobutanoate  (cytosol)
   Genes: nsr:NS506_03246

16. Isoleucine Transaminase (rxn38053_c), EC 2.6.1.42
   L-Isoleucine + 2-Oxoglutarate ⇌ L-Glutamate + 3MOP  (cytosol)
   Genes: nsr:NS506_03246

17. BRANCHED-CHAINAMINOTRANSFERLEU-RXN (rxn38054_c), EC 2.6.1.42, 2.6.1.6, 2.6.1.67
   L-Leucine + 2-Oxoglutarate ⇌ L-Glutamate + 4MOP  (cytosol)
   Genes: nsr:NS506_03246

18. 3-methyl-2-oxobutanoate dehydrogenase, 4-Methyl-2-oxopentanoate transforming (rxn35554_c), EC 1.2.4.4
   4MOP + TPP + H+ ⇌ 3-Methyl-1-hydroxybutyl-TPP + CO2  (cytosol)
   Genes: sta:STHERM_c19760 or stq:Spith_2022 or ntp:CRH09_22195 or phm:PSMK_10410 or app:CAP2UW1_1243

19. 3-methyl-2-oxobutanoate dehydrogenase, 3-Methyl-2-oxopentanoate transforming (rxn35553_c), EC 1.2.4.4
   TPP + H+ + 3MOP ⇌ 2-Methyl-1-hydroxybutyl-TPP + CO2  (cytosol)
   Genes: sta:STHERM_c19760 or stq:Spith_2022 or ntp:CRH09_22195 or phm:PSMK_10410 or app:CAP2UW1_1243

20. 3-methyl-2-oxobutanoate dehydrogenase (rxn35549_c), EC 1.2.4.4
   TPP + H+ + 3-Methyl-2-oxobutanoate ⇌ CO2 + 2-Methyl-1-hydroxypropyl-TPP  (cytosol)
   Genes: sta:STHERM_c19760 or stq:Spith_2022 or ntp:CRH09_22195 or phm:PSMK_10410 or app:CAP2UW1_1243

21. 3-methyl-2-oxobutanoate dehydrogenase, 2-Methyl-1-hydroxypropyl-ThPP transforming (rxn35551_c), EC 1.2.4.4
   2-Methyl-1-hydroxypropyl-TPP + Lipoamide ⇌ TPP + S-(2-Methylpropionyl)-dihydrolipoamide  (cytosol)
   Genes: sta:STHERM_c19760 or stq:Spith_2022 or ntp:CRH09_22195 or phm:PSMK_10410 or app:CAP2UW1_1243